One subsystem of AGORA2 Oxalobacter formigenes OXCC13, a genome-scale metabolic model of Oxalobacter formigenes OXCC13, version 2.01: 3 reactions and 2 genes.
Reactions are grouped by the subsystem they have in other AGORA2 strains.

1. Cobinamide adenyltransferase, EC 2.5.1.17
   ATP + Cobinamide + H+ <=> Adenosyl cobinamide + triphosphate(5-)  (cytoplasm)
   Genes: 556269.4.peg.958

2. cob(I)alamin adenosyltransferase, EC 2.5.1.17
   ATP + Cob(I)alamin + H+ <=> Adenosylcobalamin + triphosphate(5-)  (cytoplasm)
   Genes: 556269.4.peg.958

3. cob(I)yrinic acid a,c-diamide adenosyltransferase, EC 2.5.1.17
   ATP + Cob(I)yrinate a,c diamide + H+ => Adenosyl cobyrinate diamide + triphosphate(5-)  (cytoplasm)
   Genes: 556269.4.958_31.peg

Subsystem: Vitamin B12 metabolism